# Solute transport > channels > ligand-gated cation channel (GLR)

Organism: Helianthus annuus
Source: MapMan bin assignment (PLAZA 5.0)

Genes assigned to this bin (63):
HanXRQChr01g0014071, HanXRQChr01g0014101, HanXRQChr01g0014111, HanXRQChr01g0014121, HanXRQChr01g0014141, HanXRQChr01g0025371, HanXRQChr01g0025381, HanXRQChr01g0025431, HanXRQChr01g0025471, HanXRQChr01g0026771, HanXRQChr03g0065001, HanXRQChr03g0084741, HanXRQChr03g0087721, HanXRQChr04g0127611, HanXRQChr04g0127621, HanXRQChr05g0136611, HanXRQChr05g0150791, HanXRQChr06g0185231, HanXRQChr07g0196261, HanXRQChr07g0198361, HanXRQChr08g0225551, HanXRQChr08g0231811, HanXRQChr08g0231821, HanXRQChr09g0244291, HanXRQChr09g0244771,
HanXRQChr09g0244791, HanXRQChr09g0257571, HanXRQChr09g0259081, HanXRQChr10g0281251, HanXRQChr10g0289611, HanXRQChr10g0298381, HanXRQChr10g0299641, HanXRQChr10g0304571, HanXRQChr10g0304591, HanXRQChr10g0304601, HanXRQChr10g0304611, HanXRQChr10g0304621, HanXRQChr10g0304661, HanXRQChr10g0304681, HanXRQChr10g0304801, HanXRQChr10g0305781, HanXRQChr10g0311521, HanXRQChr11g0344121, HanXRQChr11g0346381, HanXRQChr12g0359941, HanXRQChr12g0359961, HanXRQChr12g0359981, HanXRQChr12g0359991, HanXRQChr12g0372711, HanXRQChr12g0372921,
HanXRQChr12g0372931, HanXRQChr12g0373061, HanXRQChr14g0431411, HanXRQChr14g0440871, HanXRQChr14g0440881, HanXRQChr14g0443121, HanXRQChr15g0481291, HanXRQChr15g0481301, HanXRQChr15g0497401, HanXRQChr16g0504501, HanXRQChr16g0531251, HanXRQChr16g0531261, HanXRQChr17g0550001

Identifier: 24.3.9
Parent bin: Solute transport > channels
